XMP biosynthesis via de novo pathway in Dorcoceras hygrometricum

Class: Purine metabolism. Proteins placed by automatic annotation (unreviewed entries).

Sub-pathway: XMP from IMP
Step 1 of 1: IMP dehydrogenase (EC 1.1.1.205). Genes: F511_08508 (A0A2Z6ZZU0), F511_34511 (A0A2Z7C2K2)
  IMP + NAD(+) + H2O = XMP + NADH + H(+) [RHEA:11708]
